Protein biosynthesis > translation initiation > mRNA loading > mRNA unwinding factor (eIF4A)
Zoysia japonica ssp. nagirizaki, MapMan bin assignment (PLAZA 5.0)

Identifier: 17.4.2.1
Parent bin: Protein biosynthesis > translation initiation > mRNA loading

Genes assigned to this bin (3):
- Zjn_sc00068.1.g02350.1.sm.mkhc
- Zjn_sc00045.1.g04150.1.sm.mkhc
- Zjn_sc00037.1.g04590.1.sm.mkhc
